Organism: Thermodesulfobacterium geofontis OPF15, genome GCF_000215975.1 (Thermodesulfobacteriota); 1 of 2 orthologous groups of one pathway present.

- AsnB, Asparagine synthetase B (glutamine-hydrolyzing) (COG0367; EC 6.3.5.4): TOPB45_RS02650 (WP_013909311.1, 497 aa)
Not found in this genome: AsnA (COG2502)

Pathway or system: Asparagine biosynthesis.
